L-cysteine biosynthesis in Billgrantia montanilacus

Class: Amino-acid biosynthesis. Proteins placed by automatic annotation (unreviewed entries).

Sub-pathway: L-cysteine from L-serine
Step 2 of 2: cysteine synthase (EC 2.5.1.47). Genes: DU505_17680 (A0A368TRJ1)
  O-acetyl-L-serine + hydrogen sulfide = L-cysteine + acetate [RHEA:14829]
